Chlorophyll biosynthesis in Salmo salar

Class: Porphyrin-containing compound metabolism. Proteins placed by automatic annotation (unreviewed entries).

Other members. Genes: RFC2 (B5XDI1)
